Nicotinate and nicotinamide metabolism - Aureibaculum algae
KEGG pathway fbe00760
Organism: Aureibaculum algae (Prokaryotes > Bacteria > Bacteroidota > Aureibaculum)
Projected from a reference pathway through KEGG orthologs, so not all of it need apply to this organism.
Class: Metabolism > Metabolism of cofactors and vitamins

[NAD biosynthesis, aspartate => quinolinate => NAD (module M00115, complete in this genome)]
(1) L-Aspartate => Iminoaspartate. L-Aspartate + Oxygen <=> Iminoaspartate + Hydrogen peroxide (R00481, EC 1.4.3.16). Catalysed by L-aspartate oxidase: nadB (FF125_13505).
(2) Iminoaspartate => Quinolinate. Quinolinate + 2 H2O + Orthophosphate <=> Iminoaspartate + Glycerone phosphate (R04292, EC 2.5.1.72). Catalysed by quinolinate synthase: nadA (FF125_13510).
(3) Quinolinate => Nicotinate D-ribonucleotide. Nicotinate D-ribonucleotide + Diphosphate + CO2 <=> Quinolinate + 5-Phospho-alpha-D-ribose 1-diphosphate (R03348, EC 2.4.2.19). Catalysed by nicotinate-nucleotide pyrophosphorylase (carboxylating): nadC (FF125_14105).
(4) Nicotinate D-ribonucleotide <=> Deamino-NAD+. ATP + Nicotinate D-ribonucleotide <=> Diphosphate + Deamino-NAD+ (R03005, EC 2.7.7.18). Catalysed by nicotinate-nucleotide adenylyltransferase: FF125_00510.
(5) Deamino-NAD+ => NAD+. ATP + Deamino-NAD+ + Ammonia <=> AMP + Diphosphate + NAD+ (R00189, EC 6.3.1.5). Catalysed by NAD+ synthase: nadE (FF125_03210).

[Further reactions]
  Succinate semialdehyde => Succinate. Succinate semialdehyde + NAD+ + H2O <=> Succinate + NADH + H+ (R00713, EC 1.2.1.16). Catalysed by succinate-semialdehyde dehydrogenase / glutarate-semialdehyde dehydrogenase: FF125_03880, FF125_09030, FF125_11900.
  Succinate semialdehyde => Succinate. Succinate semialdehyde + NADP+ + H2O <=> Succinate + NADPH + H+ (R00714, EC 1.2.1.16, 1.2.1.79). Catalysed by succinate-semialdehyde dehydrogenase / glutarate-semialdehyde dehydrogenase: FF125_03880, FF125_09030, FF125_11900.
  Nicotinate D-ribonucleotide <=> Nicotinate. Nicotinate D-ribonucleotide + Diphosphate + ADP + Orthophosphate <=> Nicotinate + 5-Phospho-alpha-D-ribose 1-diphosphate + ATP + H2O + H+ (R01724, EC 6.3.4.21). Catalysed by nicotinate phosphoribosyltransferase: FF125_15735.
  Nicotinate D-ribonucleotide => Nicotinate D-ribonucleoside. Nicotinate D-ribonucleotide + H2O <=> Nicotinate D-ribonucleoside + Orthophosphate (R03346, EC 3.1.3.5). Catalysed by 5'/3'-nucleotidase: surE (FF125_20655).
  Nicotinate D-ribonucleoside <=> Nicotinate. Nicotinate D-ribonucleoside + Orthophosphate <=> Nicotinate + alpha-D-Ribose 1-phosphate + H+ (R02295, EC 2.4.2.1). Catalysed by purine-nucleoside phosphorylase: FF125_06150.
  Nicotinamide => Nicotinate. Nicotinamide + H2O <=> Nicotinate + Ammonia (R01268, EC 3.5.1.19). Catalysed by nicotinamidase/pyrazinamidase: pncA (FF125_15740).
  Nicotinamide D-ribonucleotide <=> NAD+. ATP + Nicotinamide D-ribonucleotide <=> Diphosphate + NAD+ (R00137, EC 2.7.7.18). Catalysed by nicotinate-nucleotide adenylyltransferase: FF125_00510.
  NAD+ => NADP+. ATP + NAD+ <=> ADP + NADP+ (R00104, EC 2.7.1.23). Catalysed by NAD+ kinase: FF125_03160.
  NAD+ => Nicotinamide. NAD+ + Histone N6-acetyl-L-lysine + H2O <=> Nicotinamide + Histone-L-lysine + O-Acetyl-ADP-ribose + H+ (R10633, EC 2.3.1.286). Catalysed by NAD-dependent protein deacetylase/lipoamidase: FF125_13680.
  NAD+ => Nicotinamide. NAD+ + Protein N6-acetyl-L-lysine + H2O <=> Nicotinamide + Protein lysine + O-Acetyl-ADP-ribose + H+ (R10634, EC 2.3.1.286). Catalysed by NAD-dependent protein deacetylase/lipoamidase: FF125_13680.
  Nicotinamide D-ribonucleotide => Nicotinamide-beta-riboside. Nicotinamide D-ribonucleotide + H2O <=> Nicotinamide-beta-riboside + Orthophosphate (R02323, EC 3.1.3.5). Catalysed by 5'/3'-nucleotidase: surE.
  Nicotinamide-beta-riboside <=> Nicotinamide. Nicotinamide-beta-riboside + Orthophosphate <=> Nicotinamide + alpha-D-Ribose 1-phosphate (R02294, EC 2.4.2.1). Catalysed by purine-nucleoside phosphorylase: FF125_06150.

[Modules complete in this genome]
  NAD biosynthesis, aspartate => quinolinate => NAD (M00115)
